Pathway: RNA degradation - Drosophila melanogaster (fruit fly)
KEGG pathway dme03018
Organism: Drosophila melanogaster (fruit fly) (Eukaryotes > Animals > Insects > Diptera)
Derived from the reference map by orthology, which does not show that the pathway is active here.
Class: Genetic Information Processing > Folding, sorting and degradation

The correct processing, quality control and turnover of cellular RNA molecules are critical to many aspects in the expression of genetic information. In eukaryotes, two major pathways of mRNA decay exist and both pathways are initiated by poly(A) shortening of the mRNA. In the 5' to 3' pathway, this is followed by decapping which then permits the 5' to 3' exonucleolytic degradation of transcripts. In the 3' to 5' pathway, the exosome, a large multisubunit complex, plays a key role. The exosome exists in archaeal cells, too. In bacteria, endoribonuclease E, a key enzyme involved in RNA decay and processing, organizes a protein complex called degradosome. RNase E or R interacts with the phosphate-dependent exoribonuclease polynucleotide phosphorylase, DEAD-box helicases, and additional factors in the RNA-degrading complex.

[Interactions and regulation (reference wiring, genes placed by orthology)]
- PAN2 binds PAN3.
- pAbp binds Tob.
- pAbp activates PAN3 by binding.
- pAbp activates Pop2.

[Genes]
- tst (Dmel_CG10210): twister, isoform B [K12599; EC 5.6.2.6]
- Rat1 (Dmel_CG10354): Rat1 5'-3' exoribonuclease, isoform B [K12619; EC 3.1.13.-]
- CG10418 (Dmel_CG10418): uncharacterized protein [K12621]
- DCP1 (Dmel_CG11183): decapping protein 1, isoform B [K12611; EC 3.-.-.-]
- Trf4-1 (Dmel_CG11265): topoisomerase related function 4-1, isoform J [K03514; EC 2.7.7.19]
- PNPase (Dmel_CG11337): polynucleotide phosphorylase, isoform E [K00962; EC 2.7.7.8]
- PAN3 (Dmel_CG11486): Poly(A) specific ribonuclease subunit PAN3, isoform G [K12572]
- Hsp60A (Dmel_CG12101): heat shock protein 60A, isoform A [K04077; EC 5.6.1.7]
- LSm7 (Dmel_CG13277): uncharacterized protein [K12626]
- Rcd-1 (Dmel_CG14213): required for cell differentiation 1, isoform C [K12606]
- CG15262 (Dmel_CG15262): uncharacterized protein [K12605]
- Ski6 (Dmel_CG15481): Ski6, isoform B [K11600]
- Hsp60D (Dmel_CG16954): heat shock protein 60D, isoform A [K04077; EC 5.6.1.7]
- Trf4-2 (Dmel_CG17462): topoisomerase related function 4-2, isoform B [K03514; EC 2.7.7.19]
- Eno (Dmel_CG17654): enolase, isoform B [K01689; EC 4.2.1.11]
- CG17768 (Dmel_CG17768): uncharacterized protein, isoform A [K12623]
- Not10 (Dmel_CG18616): CCR4-NOT transcription complex subunit 10, isoform B [K12607]
- CG2021 (Dmel_CG2021): uncharacterized protein [K12627]
- Dcps (Dmel_CG2091): decapping enzyme, scavenger [K12584; EC 3.6.1.59]
- Rga (Dmel_CG2161): regena, isoform A [K12605]
- Hsp60B (Dmel_CG2830): heat shock protein 60B [K04077; EC 5.6.1.7]
- twin (Dmel_CG31137): twin, isoform C [K12603; EC 3.1.13.4]
- LSm3 (Dmel_CG31184): uncharacterized protein [K12622]
- Cnot4 (Dmel_CG31716): CCR4-NOT transcription complex subunit 4, isoform H [K10643; EC 2.3.2.27]
- Rrp40 (Dmel_CG31938): ribosomal RNA processing 40, isoform B [K03681]
- pcm (Dmel_CG3291): pacman, isoform B [K12618; EC 3.1.13.-]
- Not1 (Dmel_CG34407): Not1, isoform C [K12604]
- CG3909 (Dmel_CG3909): uncharacterized protein [K12602]
- Rrp4 (Dmel_CG3931): Rrp4, isoform B [K03679]
- Pfk (Dmel_CG4001): phosphofructokinase, isoform B [K00850; EC 2.7.1.11]
- Rrp46 (Dmel_CG4043): Rrp46 [K12590]
- Mtr4 (Dmel_CG4152): Mtr4 helicase [K12598; EC 5.6.2.6]
- LSm1 (Dmel_CG4279): uncharacterized protein [K12620]
- me31B (Dmel_CG4916): maternal expression at 31B, isoform A [K12614; EC 5.6.2.7]
- pAbp (Dmel_CG5119): poly(A) binding protein, isoform A [K13126]
- Patr-1 (Dmel_CG5208): protein associated with topo II related - 1, isoform B [K12617]
- Pop2 (Dmel_CG5684): Pop2, isoform D [K12581]
- DCP2 (Dmel_CG6169): decapping protein 2, isoform D [K12613; EC 3.6.1.62]
- Ge-1 (Dmel_CG6181): Ge-1, isoform A [K12616]
- Csl4 (Dmel_CG6249): Csl4 [K07573]
- Edc3 (Dmel_CG6311): enhancer of decapping 3 [K12615]
- Dis3 (Dmel_CG6413): Dis3, isoform B [K12585; EC 3.1.13.-]
- CG6610 (Dmel_CG6610): uncharacterized protein, isoform B [K12624]
- Hsp60C (Dmel_CG7235): heat shock protein 60C, isoform C [K04077; EC 5.6.1.7]
- Rrp6 (Dmel_CG7292): Rrp6, isoform B [K12591; EC 3.1.13.-]
- Mtr3 (Dmel_CG8025): Mtr3 [K12587]
- PAN2 (Dmel_CG8232): Poly(A)-binding protein-dependent poly(A) ribonuclease 2, isoform A [K12571; EC 3.1.13.4]
- Rrp42 (Dmel_CG8395): Rrp42 [K12589]
- Not3 (Dmel_CG8426): CCR4-NOT transcription complex subunit 3, isoform B [K12580]
- Hsc70-5 (Dmel_CG8542): heat shock protein 70 cognate 5, isoform B [K04043]
- CG8777 (Dmel_CG8777): uncharacterized protein [K12600]
- Rrp47 (Dmel_CG8928): ribosomal RNA processing 47, isoform B [K12592]
- Tob (Dmel_CG9214): transducer of ERBB2, isoform C [K14443]
- Mpp6 (Dmel_CG9250): M-phase phosphoprotein 6, isoform B [K12593]
- Rhau (Dmel_CG9323): RHAU helicase, isoform B [K14442; EC 5.6.2.6]
- CG9344 (Dmel_CG9344): uncharacterized protein [K12625]
- Rcd-1r (Dmel_CG9573): Rcd-1 related [K12606]
- Rrp45 (Dmel_CG9606): Rrp45, isoform B [K03678]

[Related pathways]
- mRNA surveillance pathway

[References]
- Houseley J and Tollervey D. The many pathways of RNA degradation. Cell 136:763-76 (2009) doi:10.1016/j.cell.2009.01.019
- Buttner K et al. The exosome: a macromolecular cage for controlled RNA degradation. Mol Microbiol 61:1372-9 (2006) doi:10.1111/j.1365-2958.2006.05331.x
- Schilders G et al. Cell and molecular biology of the exosome: how to make or break an RNA. Int Rev Cytol 251:159-208 (2006) doi:10.1016/S0074-7696(06)51005-8
- Hartung S and Hopfner KP. The exosome, plugged. EMBO Rep 8:456-7 (2007) doi:10.1038/sj.embor.7400961
- Carpousis AJ. The RNA degradosome of Escherichia coli: an mRNA-degrading machine assembled on RNase E. Annu Rev Microbiol 61:71-87 (2007) doi:10.1146/annurev.micro.61.080706.093440
- Marcaida MJ et al. The RNA degradosome: life in the fast lane of adaptive molecular evolution. Trends Biochem Sci 31:359-65 (2006) doi:10.1016/j.tibs.2006.05.005
- Condon C. Maturation and degradation of RNA in bacteria. Curr Opin Microbiol 10:271-8 (2007) doi:10.1016/j.mib.2007.05.008
